Spermidine biosynthesis in Butyrivibrio proteoclasticus B316

Class: Amine and polyamine biosynthesis. Proteins placed by automatic annotation (unreviewed entries).

Sub-pathway: spermidine from putrescine
Step 1 of 1: spermidine synthase (EC 2.5.1.16). Genes: speE (bpr_I1197, E0S2B1)
  S-adenosyl 3-(methylsulfanyl)propylamine + putrescine = S-methyl-5'-thioadenosine + spermidine + H(+) [RHEA:12721]
